Pathway: RIG-I-like receptor signaling pathway - Psittacula echo (Mauritius parakeet)
KEGG pathway pech04622
Organism: Psittacula echo (Mauritius parakeet) (Eukaryotes > Animals > Birds > Psittaciformes)
Projected from a reference pathway through KEGG orthologs, so not all of it need apply to this organism.
Only part of this genome's gene assignments is listed here.
Class: Organismal Systems > Immune system

Interactions and regulation (reference wiring, genes placed by orthology):
  ATG5 binds RIGI.
  ADAR inhibits RNA.
  TKFC inhibits IFIH1.
  TRADD binds TRAF3 and TANK.
  TRAF3 binds TANK.

Genes:
  TKFC (308220850): triose/dihydroxyacetone kinase / FAD-AMP lyase (cyclizing) [K00863; EC 2.7.1.28, 2.7.1.29, 4.6.1.15]
  TRADD (308232364): tumor necrosis factor receptor type 1-associated DEATH domain protein [K03171]
  TRAF2 (308227661): TNF receptor-associated factor 2 [K03173; EC 2.3.2.27]
  TRAF3 (308221946): TNF receptor-associated factor 3 [K03174]
  MAPK8 (308222410): mitogen-activated protein kinase 8/9/10 (c-Jun N-terminal kinase) [K04440; EC 2.7.11.24]
  MAPK9 (308225825): mitogen-activated protein kinase 8/9/10 (c-Jun N-terminal kinase) [K04440; EC 2.7.11.24]
  MAPK10 (308229739): mitogen-activated protein kinase 8/9/10 (c-Jun N-terminal kinase) [K04440; EC 2.7.11.24]
  MAPK11 (308227912): p38 MAP kinase [K04441; EC 2.7.11.24]
  MAPK12 (308227917): p38 MAP kinase [K04441; EC 2.7.11.24]
  MAPK13 (308229005): p38 MAP kinase [K04441; EC 2.7.11.24]
  MAPK14 (308229006): p38 MAP kinase [K04441; EC 2.7.11.24]
  CHUK (308228700): inhibitor of nuclear factor kappa-B kinase subunit alpha [K04467; EC 2.7.11.10]
  IL12B (308225932): interleukin 12B [K05425]
  ATG5 (308219664): autophagy-related protein 5 [K08339]
  DDX3X (308219443): ATP-dependent RNA helicase DDX3X [K11594; EC 5.6.2.7]
  RIGI (308232256): ATP-dependent RNA helicase DDX58 [K12646; EC 5.6.2.6]
  IFIH1 (308222961): interferon-induced helicase C domain-containing protein 1 [K12647; EC 5.6.2.6]
  TANK (308223270): TRAF family member-associated NF-kappa-B activator [K12650]
  NLRX1 (308228308): NLR family member X1 [K12653]
  ADAR (308230198): double-stranded RNA-specific adenosine deaminase [K12968; EC 3.5.4.37]
